Organism: Rattus norvegicus (translated from human by orthology)
Evidence: text mining, prediction, high-throughput screens or automatic expansion of pathway diagrams; not curated as such by hand

Text-mined or predicted regulation:
Csnk1e acts on [this gene product] [NetworKIN; PMID 17570479]
Prkacb acts on [this gene product] [NetworKIN; PMID 17570479]
Transcription factors without a cited paper, each regulates transcription of [this gene product]: A0A8I5ZMQ8, Egr1, Ets1, Foxp1, Mitf [PAZAR, DoRothEA confidence D]; Bhlhe40, Max, Myc [ENCODE-proximal]; E2f4 [ARACNe-GTEx, PAZAR, DoRothEA confidence D]

Target: Abcf1
Identifier: A0A8I6A7P9